# NOD-like receptor signaling pathway - Haliaeetus leucocephalus (bald eagle)
KEGG pathway hle04621
Organism: Haliaeetus leucocephalus (bald eagle) (Eukaryotes > Animals > Birds > Accipitriformes)
Genes are placed on KEGG's reference pathway by orthology. The organism may not use every step.
Only part of this genome's gene assignments is listed here.
Class: Organismal Systems > Immune system

Interactions and regulation (reference wiring, genes placed by orthology):
  Key: -> activation, -| inhibition, => induced expression, =| repressed expression, --- binding, -+- dissociation, ..> indirect effect, -/- lost interaction, ... state change.
  SUGT1 -> NOD1
  NOD1 -> ATG16L1; RIPK2/104842357 [RIPK2]
  ATG16L1 --- ATG5; ATG12
  ATG16L1 -> GABARAPL1 group (GABARAPL1, MAP1LC3C, MAP1LC3B, MAP1LC3A, 104832599 [MAP1LC])
  ATG12 -> GABARAPL1 group
  ATG5 --- ATG12
  ATG5 -> GABARAPL1 group
  RIPK2/104842357 [RIPK2] -> TAB1/TAB2/TAB3; TRAF3
  TRAF3 -> IKBKE
  IKBKE --- TBK1; TANK
  IKBKE -> IRF7 (phosphorylation)
  IRF7 -> 104829915 [IFNA]/104838436 [IFNA]/104827847 [IFNB]
  TAB1/TAB2/TAB3 --- MAP3K7
  MAP3K7 -> CHUK/IKBKB; MAPK1; MAPK8/MAPK10/MAPK9; MAPK11 group (MAPK11, MAPK12, MAPK14, MAPK13) (phosphorylation)
  CHUK/IKBKB phosphorylates NFKBIA
  NFKBIA -+- NFKB1
  NFKB1 -> 104828915 [IL1B]; IL18; IL6; 104836756 [IL8] group (104836756 [IL8], 104836757 [IL8], 104836831 [IL8], 104836832 [IL8]); CCL5; CAMP
  MAPK1 -> JUN (phosphorylation)
  JUN -> 104828915 [IL1B]; IL18; IL6; 104836756 [IL8] group; CCL5; CAMP
  MAPK11 group -> JUN (phosphorylation)
  MAPK8/MAPK10/MAPK9 -> JUN (phosphorylation)
  SHARPIN -> RIPK2/104842357 [RIPK2] (ubiquitination)
  XIAP -> RIPK2/104842357 [RIPK2] (ubiquitination)
  BIRC2 -> RIPK2/104842357 [RIPK2] (ubiquitination)
  CARD9 -> RIPK2/104842357 [RIPK2]
  TRAF2/TRAF5/TRAF6 -> RIPK2/104842357 [RIPK2]
  TNFAIP3 -> RIPK2/104842357 [RIPK2]
  NLRX1 -| MAVS
  MAVS -> TRAF3
  Calcium cation -> CASR/GPRC6A
  CASR/GPRC6A -> PLCB2 group (PLCB2, PLCB4, PLCB1, 104835260 [PLCB])
  PLCB2 group -> D-myo-Inositol 1,4,5-trisphosphate
  D-myo-Inositol 1,4,5-trisphosphate -> ITPR1/ITPR2/ITPR3
  ITPR1/ITPR2/ITPR3 -> Calcium cation
  RNASEL -> DHX33
  DHX33 --- MAVS
  MAVS --- MFN1/MFN2
  CASP8/104830116 [CASP8] -> 104843152 [CASP1]
  CASP8/104830116 [CASP8] --- FADD
  TLR4 -> TICAM1; MYD88
  TICAM1 -> IRF7
  MYD88 -> IRAK4
  IRAK4 --- TRAF6
  104829915 [IFNA]/104838436 [IFNA]/104827847 [IFNB] -> IFNAR1/IFNAR2
  IFNAR1/IFNAR2 -> JAK1; TYK2
  JAK1 --- TYK2
  JAK1 -> STAT1/STAT2
  NAMPT -> CYBB
  CYBB --- 104839426 [CYBA]
  L-Homocysteine -> CYBB
  RIPK1 -> DNM1L
  TXNIP --- TXN2/104838442 [TXN]
  SUGT1 --- HSP90AB1/HSP90AA1
  NFKBIA -> NFKB1 (dissociation)
  104843152 [CASP1] -> 104828915 [IL1B]; IL18
  NLRP6/104829879 [NLRP12] -| NFKB1
  RHOA -> PKN2
  PRKCD -> NLRC4 (phosphorylation)
  STING1 -> TBK1
  TBK1 -> IRF7; NFKB1
  NFKB1 -> 104829915 [IFNA]/104838436 [IFNA]/104827847 [IFNB]

Genes:
  RNASEL (104839977): ribonuclease L [K01165]
  CTSB (104841448): cathepsin B isoform X1 [K01363; EC 3.4.22.1]
  104843152: caspase 1 [K01370; EC 3.4.22.36]
  BCL2 (104843196): apoptosis regulator Bcl-2 [K02161]
  FADD (104829441): FAS-associated death domain protein [K02373]
  NFKB1 (104843323): nuclear factor NF-kappa-B p105 subunit [K02580]
  RIPK1 (104835339): receptor-interacting serine\/threonine-protein kinase 1 isoform X1 [K02861; EC 2.7.11.1]
  TRAF2 (104829986): TNF receptor-associated factor 2 [K03173; EC 2.3.2.27]
  TRAF3 (104841931): TNF receptor-associated factor 3 [K03174]
  TRAF6 (104843213): TNF receptor-associated factor 6 [K03175; EC 2.3.2.27]
  PANX1 (104838504): pannexin 1 [K03443]
  NAMPT (104840268): nicotinamide phosphoribosyltransferase [K03462; EC 2.4.2.12]
  104838442: thioredoxin [K03671]
  TXN2 (104842796): thioredoxin [K03671]
  HSP90AB1 (104840312): molecular chaperone HtpG [K04079]
  HSP90AA1 (104841924): molecular chaperone HtpG [K04079]
  MAPK1 (104840603): mitogen-activated protein kinase 1 [K04371; EC 2.7.11.24]
  CASP8 (104830055): caspase 8 [K04398; EC 3.4.22.61]
  104830116: caspase 8 [K04398; EC 3.4.22.61]
  TAB1 (104830655): TAK1-binding protein 1 [K04403]
  TAB2 (104840741): TAK1-binding protein 2 [K04404]
  MAP3K7 (104830622): mitogen-activated protein kinase kinase kinase 7 isoform X1 [K04427; EC 2.7.11.25]
  MAPK8 (104829319): mitogen-activated protein kinase 8 isoform X1 [K04440; EC 2.7.11.24]
  MAPK10 (104829902): mitogen-activated protein kinase 10 isoform X1 [K04440; EC 2.7.11.24]
  MAPK9 (104838882): mitogen-activated protein kinase 9 isoform X1 [K04440; EC 2.7.11.24]
  MAPK11 (104840382): mitogen-activated protein kinase 11 isoform X1 [K04441; EC 2.7.11.24]
  MAPK12 (104840411): mitogen-activated protein kinase 12 [K04441; EC 2.7.11.24]
  MAPK14 (104842349): mitogen-activated protein kinase 14 isoform X1 [K04441; EC 2.7.11.24]
  MAPK13 (104842350): mitogen-activated protein kinase 13 isoform X1 [K04441; EC 2.7.11.24]
  JUN (104840987): transcription factor AP-1 isoform X1 [K04448]
  CHUK (104833467): inhibitor of nuclear factor kappa-B kinase subunit alpha isoform X1 [K04467; EC 2.7.11.10]
  RHOA (104835011): Ras homolog gene family, member A [K04513]
  104828915: interleukin-1 beta-like [K04519]
  BCL2L1 (104832973): Bcl-2-like 1 (apoptosis regulator Bcl-X) [K04570]
  CASR (104831739): calcium-sensing receptor [K04612]
  GPRC6A (104835429): G protein-coupled receptor family C group 6 member A [K04622]
  XIAP (104832679): E3 ubiquitin-protein ligase XIAP [K04725; EC 2.3.2.27]
  MYD88 (104827827): myeloid differentiation primary response protein MyD88 [K04729]
  IRAK4 (104835850): interleukin-1 receptor-associated kinase 4 [K04733; EC 2.7.11.1]
  NFKBIA (104841775): NF-kappa-B inhibitor alpha [K04734]
  ITPR1 (104833622): inositol 1,4,5-triphosphate receptor type 1 [K04958]
  ITPR2 (104836698): inositol 1,4,5-triphosphate receptor type 2 [K04959]
  ITPR3 (104842381): inositol 1,4,5-triphosphate receptor type 3 [K04960]
  TRPV2 (104835620): transient receptor potential cation channel subfamily V member 2 [K04971]
  TRPM2 (104827897): transient receptor potential cation channel subfamily M member 2 [K04977; EC 3.6.1.13]
  TRPM7 (104834515): transient receptor potential cation channel subfamily M member 7 [K04982; EC 2.7.11.1]
  IFNAR1 (104842759): interferon receptor 1 [K05130]
  IFNAR2 (104842735): interferon receptor 2 [K05131]
  IL6 (104838075): interleukin 6 [K05405]
  TBK1 (104828206): serine\/threonine-protein kinase TBK1 isoform X1 [K05410; EC 2.7.11.10]
  104829915: interferon epsilon-like [K05414]
  104838436: interferon omega-1-like [K05414]
  104827847: interferon beta [K05415]
  IL18 (104836409): interleukin 18 [K05482]
  TICAM1 (104828524): toll-like receptor adapter molecule 1 [K05842]
  PLCB2 (104829833): phosphatidylinositol phospholipase C, beta [K05858; EC 3.1.4.11]
  104835260: phosphatidylinositol phospholipase C, beta [K05858; EC 3.1.4.11]
  PLCB4 (104836308): phosphatidylinositol phospholipase C, beta [K05858; EC 3.1.4.11]
  PLCB1 (104836447): phosphatidylinositol phospholipase C, beta [K05858; EC 3.1.4.11]
  VDAC1 (104838849): voltage-dependent anion channel protein 1 [K05862]
  MFN2 (104837878): mitofusin 2 [K06030; EC 3.6.5.-]
  PRKCD (104828117): protein kinase C delta type isoform X1 [K06068; EC 2.7.11.13]
  YWHAE (104835563): 14-3-3 protein epsilon [K06630]
  IKBKB (104828788): inhibitor of nuclear factor kappa-B kinase subunit beta [K07209; EC 2.7.11.10]
  IKBKE (104839093): inhibitor of nuclear factor kappa-B kinase subunit epsilon [K07211; EC 2.7.11.10]
  104839426: cytochrome b-245, alpha polypeptide [K08009]
  ATG12 (104828593): ubiquitin-like protein ATG12 [K08336]
  ATG5 (104835412): autophagy-related protein 5 [K08339]
  GABARAPL1 (104836661): GABA(A) receptor-associated protein [K08341]
  NOD1 (104828614): nucleotide-binding oligomerization domain-containing protein 1 [K08727]
  RIPK2 (104828369): receptor-interacting serine\/threonine-protein kinase 2 [K08846; EC 2.7.11.1]
  104842357: receptor-interacting serine\/threonine-protein kinase 2-like [K08846; EC 2.7.11.1]
  IRF7 (104828705): interferon regulatory factor 7 [K09447]
  TRAF5 (104837366): TNF receptor-associated factor 5 [K09849]
  104836756: interleukin-8 [K10030]
  104836757: interleukin-8-like [K10030]
  104836831: interleukin-8-like [K10030]
  104836832: interleukin-8-like [K10030]
  TLR4 (104833958): toll-like receptor 4 [K10160]
  MAP1LC3C (104828719): microtubule-associated protein 1 light chain [K10435]
  104832599: microtubule-associated protein 1 light chain [K10435]
  MAP1LC3B (104839431): microtubule-associated protein 1 light chain [K10435]
  MAP1LC3A (104842023): microtubule-associated protein 1 light chain [K10435]
  SHARPIN (104831307): RanBP-type and C3HC4-type zinc finger-containing protein 1 [K10630; EC 2.3.2.31]
  JAK1 (104828083): tyrosine-protein kinase JAK1 isoform X1 [K11217; EC 2.7.10.2]
  TYK2 (104832595): non-receptor tyrosine-protein kinase TYK2 [K11219; EC 2.7.10.2]
  STAT1 (104829588): signal transducer and activator of transcription 1-alpha/beta isoform X1 [K11220]
  STAT2 (104830351): signal transducer and activator of transcription 2 [K11221]
  TNFAIP3 (104836210): tumor necrosis factor, alpha-induced protein 3 [K11859; EC 3.4.19.12]
  BRCC3 (104833757): BRCA1/BRCA2-containing complex subunit 3 [K11864; EC 3.4.19.-]
  CCL5 (104843158): C-C motif chemokine 5 [K12499]
  MAVS (104840074): mitochondrial antiviral-signaling protein [K12648]
  TANK (104831867): TRAF family member-associated NF-kappa-B activator [K12650]
  NLRX1 (104840491): NLR family member X1 [K12653]
  STING1 (104830827): stimulator of interferon genes protein [K12654]
  TAB3 (104834169): TAK1-binding protein 3 [K12793]
  CARD9 (104833842): caspase recruitment domain-containing protein 9 [K12794]
  SUGT1 (104837458): suppressor of G2 allele of SKP1 [K12795]
  ERBIN (104839914): erbb2-interacting protein [K12796]
  104829259: caspase recruitment domain-containing protein 8 [K12801]
  PSTPIP1 (104834404): proline-serine-threonine phosphatase interacting protein 1 [K12804]
  NLRC4 (104840369): NLR family CARD domain-containing protein 4 [K12805]
  CAMP (104828306): cathelicidin antimicrobial peptide [K13916]
  VDAC2 (104831917): voltage-dependent anion channel protein 2 [K15040]
  VDAC3 (104828789): voltage-dependent anion channel protein 3 [K15041]
  BIRC2 (104838455): baculoviral IAP repeat-containing protein 2/3 [K16060]
  DNM1L (104830958): dynamin 1-like protein [K17065; EC 3.6.5.5]
  DHX33 (104835504): ATP-dependent RNA helicase DHX33 [K17820; EC 5.6.2.6]
  ATG16L1 (104832167): autophagy-related protein 16-1 [K17890]
  MCU (104839621): calcium uniporter protein, mitochondrial [K20858]
  104829879: NACHT, LRR and PYD domains-containing protein 12 [K20865]
  NLRP6 (104832092): NACHT, LRR and PYD domains-containing protein 12 [K20865]
  NEK7 (104829267): serine\/threonine-protein kinase Nek7 [K20876; EC 2.7.11.34]
  104834116: guanylate-binding protein 1/3/4/7 [K20899]
  ANTXR1 (104828890): anthrax toxin receptor [K20909]
  ANTXRL (104829345): anthrax toxin receptor [K20909]
  ANTXR2 (104836748): anthrax toxin receptor [K20909]
  TXNIP (104830544): thioredoxin-interacting protein [K20910]
  TP53BP1 (104834661): tumor suppressor p53-binding protein 1 [K20915]
  104841446: beta-defensin 4 [K21100]
  MFN1 (104835103): mitofusin 1 [K21356; EC 3.6.5.-]
  CYBB (104834176): NADPH oxidase 2 [K21421; EC 1.-.-.-]
  PKN2 (104841133): serine\/threonine-protein kinase N2 isoform X1 [K23691; EC 2.7.11.13]
